Aminobenzoate degradation - Planococcus shixiaomingii
KEGG pathway pshx00627
Organism: Planococcus shixiaomingii (Prokaryotes > Bacteria > Bacilli > Planococcus)
Genes are placed on KEGG's reference pathway by orthology. The organism may not use every step.
Only part of this genome's gene assignments is listed here.
Class: Metabolism > Xenobiotics biodegradation and metabolism

Reactions:
4-Hydroxy-3-methoxy-benzaldehyde => Vanillate. 4-Hydroxy-3-methoxy-benzaldehyde + NAD+ + H2O <=> Vanillate + NADH + H+ (R05699, EC 1.2.1.67). Catalysed by vanillin dehydrogenase: QWY21_03215.
Benzamide => Benzoate. Benzamide + H2O <=> Benzoate + Ammonia (R05590, EC 3.5.1.4). Catalysed by amidase: QWY21_03380, QWY21_03395, QWY21_05275, QWY21_14960, QWY21_16845.
